# Carbon fixation in photosynthetic organisms - Acidovorax radicis
KEGG pathway arad00710
Organism: Acidovorax radicis (Prokaryotes > Bacteria > Betaproteobacteria > Acidovorax)
Genes are placed on KEGG's reference pathway by orthology. The organism may not use every step.
Class: Metabolism > Energy metabolism

CAM (Crassulacean acid metabolism), dark (module M00168, complete in this genome):
1) Phosphoenolpyruvate + CO2 => Oxaloacetate. Orthophosphate + Oxaloacetate <=> H2O + Phosphoenolpyruvate + CO2 (R00345, EC 4.1.1.31). Catalysed by phosphoenolpyruvate carboxylase: ppc (KI609_17025).
2) Oxaloacetate => (S)-Malate. (S)-Malate + NAD+ <=> Oxaloacetate + NADH + H+ (R00342, EC 1.1.1.37). Catalysed by malate dehydrogenase: KI609_15990.

Reductive pentose phosphate cycle (Calvin cycle) (module M00165, partly present):
1) CO2 + D-Ribulose 1,5-bisphosphate => 3-Phospho-D-glycerate. Reaction R00024. No gene is listed for this step.
2) 3-Phospho-D-glycerate => 3-Phospho-D-glyceroyl phosphate. ATP + 3-Phospho-D-glycerate <=> ADP + 3-Phospho-D-glyceroyl phosphate (R01512, EC 2.7.2.3). Catalysed by phosphoglycerate kinase: KI609_22270.
3) 3-Phospho-D-glyceroyl phosphate => D-Glyceraldehyde 3-phosphate. D-Glyceraldehyde 3-phosphate + Orthophosphate + NAD+ <=> 3-Phospho-D-glyceroyl phosphate + NADH + H+ (R01061, EC 1.2.1.12). Catalysed by glyceraldehyde 3-phosphate dehydrogenase (phosphorylating): gap (KI609_21390).
4) D-Glyceraldehyde 3-phosphate <=> Glycerone phosphate (R01015, EC 5.3.1.1). Catalysed by triosephosphate isomerase (TIM): tpiA (KI609_07630).
5) D-Glyceraldehyde 3-phosphate + Glycerone phosphate => D-Fructose 1,6-bisphosphate. D-Fructose 1,6-bisphosphate <=> Glycerone phosphate + D-Glyceraldehyde 3-phosphate (R01068, EC 4.1.2.13). Catalysed by fructose-bisphosphate aldolase, class II: fba (KI609_21335).
6) D-Fructose 1,6-bisphosphate => D-Fructose 6-phosphate. D-Fructose 1,6-bisphosphate + H2O <=> D-Fructose 6-phosphate + Orthophosphate (R00762, EC 3.1.3.11). Catalysed by fructose-1,6-bisphosphatase I: KI609_10235.
7) D-Fructose 6-phosphate + D-Glyceraldehyde 3-phosphate <=> D-Erythrose 4-phosphate + D-Xylulose 5-phosphate (R01067, EC 2.2.1.1). Catalysed by transketolase: tkt (KI609_21385).
8) D-Erythrose 4-phosphate + Glycerone phosphate => Sedoheptulose 1,7-bisphosphate. Sedoheptulose 1,7-bisphosphate <=> Glycerone phosphate + D-Erythrose 4-phosphate (R01829, EC 4.1.2.13). Catalysed by fructose-bisphosphate aldolase, class II: fba.
9) From the product of step 7: D-Erythrose 4-phosphate + D-Fructose 6-phosphate => Sedoheptulose 7-phosphate + D-Glyceraldehyde 3-phosphate. Sedoheptulose 7-phosphate + D-Glyceraldehyde 3-phosphate <=> D-Erythrose 4-phosphate + D-Fructose 6-phosphate (R08575, EC 2.2.1.2). Catalysed by transaldolase: tal (KI609_04110).
10) From the product of step 8: Sedoheptulose 1,7-bisphosphate => Sedoheptulose 7-phosphate. Reaction R01845. No gene is listed for this step.
11) Sedoheptulose 7-phosphate + D-Glyceraldehyde 3-phosphate <=> D-Ribose 5-phosphate + D-Xylulose 5-phosphate (R01641, EC 2.2.1.1). Catalysed by transketolase: tkt.
12) D-Ribose 5-phosphate <=> D-Ribulose 5-phosphate (R01056, EC 5.3.1.6). Catalysed by ribose 5-phosphate isomerase A: rpiA (KI609_12560).
13) From the product of step 11: D-Xylulose 5-phosphate => D-Ribulose 5-phosphate. D-Ribulose 5-phosphate <=> D-Xylulose 5-phosphate (R01529, EC 5.1.3.1). Catalysed by ribulose-phosphate 3-epimerase: rpe (KI609_20765).
14) D-Ribulose 5-phosphate => D-Ribulose 1,5-bisphosphate. Reaction R01523. No gene is listed for this step.

Further reactions:
  (S)-Malate <=> Pyruvate + CO2. (S)-Malate + NADP+ <=> Pyruvate + CO2 + NADPH + H+ (R00216, EC 1.1.1.40). Catalysed by malate dehydrogenase (oxaloacetate-decarboxylating)(NADP+): KI609_17680, KI609_22525.

Modules complete in this genome:
  CAM (Crassulacean acid metabolism), dark (M00168)
